EMBL GEMs Helicobacter cetorum MIT 00 7128: Vitamins and Cofactor Biosynthesis
Organism: Helicobacter cetorum MIT 00 7128
4 reactions and 2 genes.
The model file names no subsystems; reactions are grouped by the subsystem or pathway that their identifiers have in BiGG, VMH, KEGG or MetaCyc, so a group may be only a fragment of its pathway.

- 4-Amino-5-hydroxymethyl-2-methylpyrimidine + CTP → 4-Amino-2-methyl-5-phosphomethylpyrimidine + CDP + H+ in the cytosol. Hydroxymethylpyrimidine kinase (CTP), encoded by WP_014660228.1.
- 4-Amino-5-hydroxymethyl-2-methylpyrimidine + UTP → 4-Amino-2-methyl-5-phosphomethylpyrimidine + H+ + UDP in the cytosol. Hydroxymethylpyrimidine kinase (UTP), encoded by WP_014660228.1.
- 4-Amino-5-hydroxymethyl-2-methylpyrimidine + GTP → 4-Amino-2-methyl-5-phosphomethylpyrimidine + GDP + H+ in the cytosol. Hydroxymethylpyrimidine kinase (GTP), encoded by WP_014660228.1.
- D-4'-Phosphopantothenate + CTP + L-Cysteine → N-((R)-4-Phosphopantothenoyl)-L-cysteine + CDP + H+ + Phosphate in the cytosol. Phosphopantothenate-cysteine ligase (EC 6.3.2.5), encoded by WP_014661579.1.

Genes: WP_014660228.1, WP_014661579.1